Toll-like receptor signaling pathway - Trichosporon asahii var. asahii
KEGG pathway tasa04620
Organism: Trichosporon asahii var. asahii (Eukaryotes > Fungi > Basidiomycetes > Tremellomycetes)
Projected from a reference pathway through KEGG orthologs, so not all of it need apply to this organism.
Class: Organismal Systems > Immune system

Genes:
  A1Q1_05272: small GTPase [K04392]
  A1Q1_05455: rho GTPase [K04392]
  A1Q1_06658: mitogen-activated protein (MAP) kinase [K04371; EC 2.7.11.24]
  A1Q1_06732: mitogen-activated protein kinase CPK1 [K04371; EC 2.7.11.24]
  A1Q1_05022: mitogen-activated protein kinase [K04441; EC 2.7.11.24]
